Glycogen biosynthesis in Pseudalgibacter alginicilyticus

Class: Glycan biosynthesis. Proteins placed by automatic annotation (unreviewed entries).

Member: starch synthase (EC 2.4.1.21). Genes: glgA (APS56_11100, A0A0P0DCD4)
  [(1->4)-alpha-D-glucosyl](n) + ADP-alpha-D-glucose = [(1->4)-alpha-D-glucosyl](n+1) + ADP + H(+) [RHEA:18189]
Other members. Genes: glgB (APS56_11090, A0A0N7HYM1)
